Ubiquinone biosynthesis in Alteromonas genovensis

Class: Cofactor biosynthesis. Proteins placed by automatic annotation (unreviewed entries).

Member: chorismate lyase (EC 4.1.3.40). Genes: ubiC (GTQ48_16955, A0A6N9TIQ8)
  chorismate = 4-hydroxybenzoate + pyruvate [RHEA:16505]
Member: 4-hydroxybenzoate polyprenyltransferase (EC 2.5.1.39). Genes: ubiA (GTQ48_16950, A0A6N9TMX7)
  all-trans-octaprenyl diphosphate + 4-hydroxybenzoate = 4-hydroxy-3-(all-trans-octaprenyl)benzoate + diphosphate [RHEA:27782]
Member: 2-methoxy-6-polyprenyl-1,4-benzoquinol methylase (EC 2.1.1.201); demethylmenaquinone methyltransferase (EC 2.1.1.163). Genes: ubiE (GTQ48_11710, A0A6N9TJW2)
  a 2-methoxy-6-(all-trans-polyprenyl)benzene-1,4-diol + S-adenosyl-L-methionine = a 5-methoxy-2-methyl-3-(all-trans-polyprenyl)benzene-1,4-diol + S-adenosyl-L-homocysteine + H(+) [RHEA:28286]
  a 2-demethylmenaquinol + S-adenosyl-L-methionine = a menaquinol + S-adenosyl-L-homocysteine + H(+) [RHEA:42640]
Member: 4-hydroxy-3-polyprenylbenzoate decarboxylase (EC 4.1.1.98). Genes: ubiD (GTQ48_11780, A0A6N9TG97)
  a 4-hydroxy-3-(all-trans-polyprenyl)benzoate + H(+) = a 2-(all-trans-polyprenyl)phenol + CO2 [RHEA:41680]
Member: 3-demethylubiquinol 3-O-methyltransferase (EC 2.1.1.64); 2-polyprenyl-6-hydroxyphenol methylase (EC 2.1.1.222). Genes: ubiG (GTQ48_06860, A0A6N9TD70), ubiG (GTQ48_09170, A0A6N9TJI3)
  a 3-demethylubiquinol + S-adenosyl-L-methionine = a ubiquinol + S-adenosyl-L-homocysteine + H(+) [RHEA:44380]
  a 3-(all-trans-polyprenyl)benzene-1,2-diol + S-adenosyl-L-methionine = a 2-methoxy-6-(all-trans-polyprenyl)phenol + S-adenosyl-L-homocysteine + H(+) [RHEA:31411]
Other members. Genes: GTQ48_01300 (A0A6N9TAH6), GTQ48_01305 (A0A6N9TAM0), ubiF (GTQ48_05775, A0A6N9TD10), ubiJ (GTQ48_11715, A0A6N9TFV1), ubiK (GTQ48_16945, A0A6N9TM42), ubiB (GTQ48_11720, A0A6N9TNG0)
